Carbohydrate metabolism > gluconeogenesis > pyruvate orthophosphate dikinase activity > regulatory pyruvate orthophosphate dikinase kinase
Actinidia chinensis, MapMan bin assignment (PLAZA 5.0)

Identifier: 3.10.2.2
Parent bin: Carbohydrate metabolism > gluconeogenesis > pyruvate orthophosphate dikinase activity

Genes assigned to this bin (2):
- Actinidia05534
- Actinidia26949
